Anaplerotic Reactions in Streptomyces sulphureus DSM 40104
Subsystem of EMBL GEMs Streptomyces sulphureus DSM 40104, a genome-scale metabolic model of Streptomyces sulphureus DSM 40104. It holds 7 reactions and 8 genes.
The model file names no subsystems; reactions are grouped by the subsystem or pathway that their identifiers have in BiGG, VMH, KEGG or MetaCyc, so a group may be only a fragment of its pathway.

- Acetyl-CoA + Glyoxylate + H2O → CoA + H+ + L-Malate in the cytosol. Malate synthase (EC 2.3.3.9), encoded by WP_037956423.1.
- L-Malate + NAD+ → CO2 + NADH + Pyruvate in the cytosol. Malic enzyme (NAD) (EC 1.1.1.39), encoded by WP_019545085.1.
- L-Malate + NADP+ → CO2 + NADPH + Pyruvate in the cytosol. Malic enzyme (NADP) (EC 1.1.1.40), encoded by WP_019545085.1 or WP_019548986.1.
- H2O + Diphosphate → H+ + 2 Phosphate in the cytosol. Inorganic diphosphatase (EC 3.6.1.1), encoded by WP_016910309.1 or WP_019549790.1 or WP_019549796.1.
- H2O + Inorganic triphosphate → H+ + Phosphate + Diphosphate in the cytosol. Inorganic triphosphatase (EC 3.6.1.25), encoded by WP_019549790.1.
- CO2 + H2O + Phosphoenolpyruvate → H+ + Oxaloacetate + Phosphate in the cytosol. Phosphoenolpyruvate carboxylase (EC 4.1.1.31), encoded by WP_019549627.1.
- ATP + Oxaloacetate → ADP + CO2 + Phosphoenolpyruvate in the cytosol. Phosphoenolpyruvate carboxykinase (EC 4.1.1.49), encoded by WP_019545382.1.

Genes: WP_037956423.1, WP_019545085.1, WP_019548986.1, WP_016910309.1, WP_019549790.1, WP_019549796.1, WP_019549627.1, WP_019545382.1